One subsystem of KBase model GCF_000069225.1, a genome-scale metabolic model of Clavibacter sepedonicus: 5 reactions and 9 genes.
The model file names no subsystems; reactions are grouped by the subsystem or pathway that their identifiers have in BiGG, VMH, KEGG or MetaCyc, so a group may be only a fragment of its pathway.

1. hydrogenase (ubiquinone-8: 2 protons), EC 1.18.99.1
   2 H+ [cytosol] + H2 [cytosol] + Ubiquinone-8 [cytosol] → 2 H+ [extracellular space] + Ubiquinol-8 [cytosol]
   Genes: CMS_RS08745

2. succinate dehyrdogenase
   FADH2 + Ubiquinone-8 → FAD + H+ + Ubiquinol-8  (cytosol)
   Genes: (CMS_RS14150 and sdhA) or sdhC or CMS_RS14140

3. quinone reductase, EC 1.6.5.2, 1.6.5.3
   NADH + H+ + 2-Demethylmenaquinone 8 → NAD + 2-Demethylmenaquinol 8  (cytosol)
   Genes: CMS_RS12085

4. NADH dehydrogenase (menaquinone-8 & 0 protons), EC 1.6.5.3
   NADH + H+ + Menaquinone 8 → NAD + Menaquinol 8  (cytosol)
   Genes: CMS_RS12085

5. cytochrome oxidase bd (menaquinol-8: 2 protons)
   0.5 O2 [cytosol] + 2 H+ [cytosol] + Menaquinol 8 [cytosol] → H2O [cytosol] + 2 H+ [extracellular space] + Menaquinone 8 [cytosol]
   Genes: qcrB or CMS_RS08745 or qcrA or cydB or sdhC

Genes: CMS_RS08745, CMS_RS14150, sdhA, sdhC, CMS_RS14140, CMS_RS12085, qcrB, qcrA, cydB

Subsystem: Oxidative Phosphorylation